D-alanine biosynthesis in Gluconacetobacter liquefaciens

Class: Amino-acid biosynthesis. Proteins placed by automatic annotation (unreviewed entries).

Sub-pathway: D-alanine from L-alanine
Step 1 of 1: alanine racemase (EC 5.1.1.1). Genes: C7453_11315 (A0A370FZ58), C7453_10318 (A0A370G446)
  L-alanine = D-alanine [RHEA:20249]
